Gut microbiome atlas model msp_0210: Pantothenate and CoA biosynthesis
Organism: unclassified Ruminococcus (metagenomic species pangenome msp_0210)
12 reactions.
The model file names no subsystems; reactions are grouped by the subsystem or pathway that their identifiers have in BiGG, VMH, KEGG or MetaCyc, so a group may be only a fragment of its pathway.

- 2 Pyruvate + H+ → CO2 + ALCTT in the cytosol. 2-Acetolactate pyruvate-lyase (carboxylating) (EC 2.2.1.6, 4.1.3.18), no gene assigned.
- NADPH + H+ + ALCTT → NADP + 2,3-Dihydroxy-isovalerate in the cytosol. 2,3-Dihydroxy-3-methylbutanoate:NADP+ oxidoreductase (isomerizing) (EC 1.1.1.86), no gene assigned.
- 2,3-Dihydroxy-isovalerate → H2O + 3-Methyl-2-oxobutanoate in the cytosol. 2,3-Dihydroxy-3-methylbutanoate hydro-lyase (EC 4.2.1.9), no gene assigned.
- H2O + 3-Methyl-2-oxobutanoate + 5-10-Methylenetetrahydrofolate ⇌ Tetrahydrofolate + 2-Dehydropantoate in the cytosol. 5,10-Methylenetetrahydrofolate:3-methyl-2-oxobutanoate (EC 2.1.2.11), no gene assigned.
- ATP + Pantetheine → ADP + Phosphopantetheine in the cytosol. ATP:pantothenate 4'-phosphotransferase (EC 2.7.1.33, 2.7.1.34), no gene assigned.
- ATP + Phosphopantetheine ⇌ PPi + Dephospho-CoA in the cytosol. ATP:pantetheine-4'-phosphate adenylyltransferase (EC 2.7.7.3), no gene assigned.
- ATP + Dephospho-CoA → ADP + CoA in the cytosol. ATP:dephospho-CoA 3'-phosphotransferase (EC 2.7.1.24), no gene assigned.
- ATP + N-Pantothenoylcysteine ⇌ ADP + (R)-4'-Phosphopantothenoyl-L-cysteine in the cytosol. ATP:pantothenate 4'-phosphotransferase (EC 2.7.1.33), no gene assigned.
- H+ + (R)-4'-Phosphopantothenoyl-L-cysteine → CO2 + Phosphopantetheine in the cytosol. N-[(R)-4'-Phosphopantothenoyl]-L-cysteine carboxy-lyase (EC 4.1.1.36), no gene assigned.
- CoA + apo-ACP → Adenosine 3-5-bisphosphate + ACP in the cytosol. CoA:apo-[acyl-carrier-protein] pantetheinephosphotransferase (EC 2.7.8.7), no gene assigned.
- ATP + PAN → ADP + 4-phosphopantothenate in the cytosol. ATP:pantothenate 4'-phosphotransferase (EC 2.7.1.33), no gene assigned.
- CTP + L-Cysteine + 4-phosphopantothenate → PPi + CMP + (R)-4'-Phosphopantothenoyl-L-cysteine in the cytosol. phosphopantothenate-cysteine ligase (EC 6.3.2.5), no gene assigned.